Sulfur metabolism in Legionella sainthelensi
Subsystem of 28087.13 (emmamglass/ProbioticsAndWomensHealth), a genome-scale metabolic model of Legionella sainthelensi. It holds 4 reactions and 4 genes.
The model file names no subsystems; reactions are grouped by the subsystem or pathway that their identifiers have in BiGG, VMH, KEGG or MetaCyc, so a group may be only a fragment of its pathway.
Identifiers like mara:D0851_11880 are KEGG genes, often of other species, which seem to stand in for this genome's matching genes.

reaction | equation | compartment | EC | gene rule | PMID
thiosulfate:cyanide sulfurtranserase | HCN + H2S2O3 <-> Thiocyanate + H+ + Sulfite | cytosol | 2.8.1.1 | mara:D0851_11880 or frc:KX01_414 | -
3'-Phospho-5'-Adenylyl Sulfate 3'-Phosphohydrolase | H2O + 3-phosphoadenylylsulfate -> Phosphate + APS | cytosol | 3.1.3.7 | spol:FH971_10925 | -
L-Homocysteine Hydrogen-Sulfide-Lyase (Deaminating; 2-Oxobutanoate-Forming) | H2O + Homocysteine -> NH3 + H+ + 2-Oxobutyrate + H2S | cytosol | 4.4.1.2 | - | -
hydrogen-sulfide:flavocytochrome c oxidoreductase | 2 Cytochrome c3+ + H2S <-> H+ + S + 2 Cytochrome c2+ | cytosol | 1.8.2.3 | adh:CK627_11995 | -